# DNA replication - Zobellella sp. DQSA1
KEGG pathway zob03030
Organism: Zobellella sp. DQSA1 (Prokaryotes > Bacteria > other Gammaproteobacteria > Zobellella)
Derived from the reference map by orthology, which does not show that the pathway is active here.
Only part of this genome's gene assignments is listed here.
Class: Genetic Information Processing > Replication and repair

Genes
* ligA (ACEVBK_15435): DNA ligase (NAD+) [K01972; EC 6.5.1.2]
* dnaB (ACEVBK_03795): replicative DNA helicase [K02314; EC 5.6.2.3]
* dnaG (ACEVBK_02010): DNA primase [K02316; EC 2.7.7.101]
* polA (ACEVBK_19230): DNA polymerase I [K02335; EC 2.7.7.7]
* dnaE (ACEVBK_13600): DNA polymerase III subunit alpha [K02337; EC 2.7.7.7]
* dnaN (ACEVBK_00010): DNA polymerase III subunit beta [K02338; EC 2.7.7.7]
* holB (ACEVBK_09940): DNA polymerase III subunit delta' [K02341; EC 2.7.7.7]
* dnaQ (ACEVBK_05925): DNA polymerase III subunit epsilon [K02342; EC 2.7.7.7]
* dnaX (ACEVBK_08695): DNA polymerase III subunit gamma/tau [K02343; EC 2.7.7.7]
* rnhA (ACEVBK_05920): ribonuclease HI [K03469; EC 3.1.26.4]
* rnhB (ACEVBK_13605): ribonuclease HII [K03470; EC 3.1.26.4]
